Urea degradation in Leptolyngbya boryana NIES-2135

Class: Nitrogen metabolism. Proteins placed by automatic annotation (unreviewed entries).

Sub-pathway: CO(2) and NH(3) from urea (urease route)
Step 1 of 1: urease (EC 3.5.1.5). Genes: ureC (NIES2135_15480, A0A1Z4JDE5), ureB (NIES2135_51540, A0A1Z4JNE6), ureA (NIES2135_51530, A0A1Z4JNK9)
  urea + 2 H2O + H(+) = hydrogencarbonate + 2 NH4(+) [RHEA:20557]
